Organism: Prasinoderma coloniale
Source: MapMan bin assignment (PLAZA 5.0)

Genes assigned to this bin (1):
- PRCOL_00006347

MapMan bin: Carbohydrate metabolism > starch metabolism > biosynthesis > starch synthase activities > granule-bound starch (amylose) synthase
Identifier: 3.2.2.4.6
Parent bin: Carbohydrate metabolism > starch metabolism > biosynthesis > starch synthase activities
